External stimuli response > pathogen > pattern-triggered immunity (PTI) network > fungal elicitor response > chitin receptor protein kinase (CEBiP)
Brachypodium distachyon, MapMan bin assignment (PLAZA 5.0)

Identifier: 26.9.1.2.2
Parent bin: External stimuli response > pathogen > pattern-triggered immunity (PTI) network > fungal elicitor response

Genes assigned to this bin (2):
- LOC100823512 (uncharacterized LOC100823512)
- LOC100824937 (chitin elicitor-binding protein)
